AGORA2 Micrococcus luteus RIT324w: Purine synthesis
Organism: Micrococcus luteus RIT324w
11 reactions and 11 genes.
Reactions are grouped by the subsystem they have in other AGORA2 strains.

reaction | equation | compartment | EC | gene rule | PMID
adenylsuccinate lyase | N6-(1,2-Dicarboxyethyl)-AMP <-> AMP + Fumarate | cytoplasm | 4.3.2.2 | Micrococcus_luteus_RIT324w__.RAST.CDS.402 | -
adenylosuccinate lyase | (S)-2-[5-Amino-1-(5-phospho-D-ribosyl)imidazole-4-carboxamido]succinate <-> 5-Amino-1-(5-Phospho-D-ribosyl)imidazole-4-carboxamide + Fumarate | cytoplasm | 4.3.2.2 | Micrococcus_luteus_RIT324w__.RAST.CDS.402 | -
Phosphoribosylaminoimidazolecarboxamide Formyltransferase | 10-Formyltetrahydrofolate + 5-Amino-1-(5-Phospho-D-ribosyl)imidazole-4-carboxamide <-> 5-Formamido-1-(5-phospho-D-ribosyl)imidazole-4-carboxamide + 5,6,7,8-Tetrahydrofolate | cytoplasm | 2.1.2.3 | Micrococcus_luteus_RIT324w__.RAST.CDS.872 and Micrococcus_luteus_RIT324w__.RAST.CDS.872 | -
IMP Cyclohydrolase | Water + IMP <-> 5-Formamido-1-(5-phospho-D-ribosyl)imidazole-4-carboxamide | cytoplasm | 2.1.2.3, 3.5.4.10 | Micrococcus_luteus_RIT324w__.RAST.CDS.872 and Micrococcus_luteus_RIT324w__.RAST.CDS.872 | -
Glutamine Phosphoribosyldiphosphate Amidotransferase | L-glutamine + Water + 5-Phospho-alpha-D-ribose 1-diphosphate -> L-glutamate + Diphosphate + 5-Phospho-beta-D-ribosylamine | cytoplasm | 2.4.2.14 | Micrococcus_luteus_RIT324w__.RAST.CDS.609 | -
phosphoribosylglycinamide synthetase | ATP + Glycine + 5-Phospho-beta-D-ribosylamine -> ADP + N1-(5-Phospho-D-ribosyl)glycinamide + proton + hydrogenphosphate | cytoplasm | 6.3.4.13 | Micrococcus_luteus_RIT324w__.RAST.CDS.619 | -
phosphoribosylglycinamide formyltransferase, irreversible | 10-Formyltetrahydrofolate + N1-(5-Phospho-D-ribosyl)glycinamide -> N2-Formyl-N1-(5-phospho-D-ribosyl)glycinamide + proton + 5,6,7,8-Tetrahydrofolate | cytoplasm | 2.1.2.2 | Micrococcus_luteus_RIT324w__.RAST.CDS.242 | -
Phosphoribosylformylglycinamidine Synthase | ATP + N2-Formyl-N1-(5-phospho-D-ribosyl)glycinamide + L-glutamine + Water -> ADP + 2-(Formamido)-N1-(5-phospho-D-ribosyl)acetamidine + L-glutamate + proton + hydrogenphosphate | cytoplasm | 6.3.5.3 | Micrococcus_luteus_RIT324w__.RAST.CDS.1207 and Micrococcus_luteus_RIT324w__.RAST.CDS.1205 and Micrococcus_luteus_RIT324w__.RAST.CDS.1206 | -
phosphoribosylaminoimidazole synthase | ATP + 2-(Formamido)-N1-(5-phospho-D-ribosyl)acetamidine -> ADP + 5-amino-1-(5-phospho-D-ribosyl)imidazole + 2 proton + hydrogenphosphate | cytoplasm | 6.3.3.1 | Micrococcus_luteus_RIT324w__.RAST.CDS.608 | -
Phosphoribosylaminoimidazole carboxylase | 5-amino-1-(5-phospho-D-ribosyl)imidazole + ATP + Bicarbonate -> 5-amino-1-(5-phospho-D-ribosyl)imidazole-4-carboxylate + ADP + proton + hydrogenphosphate | cytoplasm | 4.1.1.21 | Micrococcus_luteus_RIT324w__.RAST.CDS.1723 and unknown gene | -
phosphoribosylaminoimidazolesuccinocarboxamide synthase | 5-amino-1-(5-phospho-D-ribosyl)imidazole-4-carboxylate + L-aspartate + ATP -> (S)-2-[5-Amino-1-(5-phospho-D-ribosyl)imidazole-4-carboxamido]succinate + ADP + proton + hydrogenphosphate | cytoplasm | 6.3.2.6 | Micrococcus_luteus_RIT324w__.RAST.CDS.620 | -